Organism: Penicillium antarcticum. Proteins placed by automatic annotation (unreviewed entries).

Sub-pathway: L-threonine from L-aspartate
Step 3 of 5: homoserine dehydrogenase (EC 1.1.1.3). Genes: PENANT_c002G09834 (A0A1V6QKI9)
  L-homoserine + NADP(+) = L-aspartate 4-semialdehyde + NADPH + H(+) [RHEA:15761]
Step 4 of 5: homoserine kinase (EC 2.7.1.39). Genes: PENANT_c033G08672 (A0A1V6PUH7)
  L-homoserine + ATP = O-phospho-L-homoserine + ADP + H(+) [RHEA:13985]

Not placed at a step:
Other members. Genes: PENANT_c024G05259 (A0A1V6PYC8)

Pathway: L-threonine biosynthesis (amino-acid biosynthesis) in Penicillium antarcticum.
